N-acetylneuraminate metabolism in Flavobacterium seoulense

Class: Amino-sugar metabolism. Proteins placed by automatic annotation (unreviewed entries).

Member: N-acylneuraminate cytidylyltransferase (EC 2.7.7.43). Genes: FEM21_29270 (A0A066WSN4)
  an N-acylneuraminate + CTP = a CMP-N-acyl-beta-neuraminate + diphosphate [RHEA:11344]
